Tricarboxylic acid cycle in Deefgea piscis

Class: Carbohydrate metabolism. Proteins placed by automatic annotation (unreviewed entries).

Sub-pathway: isocitrate from oxaloacetate
Step 1 of 2: citrate synthase (unknown stereospecificity) (EC 2.3.3.16); citrate (Si)-synthase (EC 2.3.3.1). Genes: gltA (HQN60_13150, A0A6M8SW96)
  oxaloacetate + acetyl-CoA + H2O = citrate + CoA + H(+) [RHEA:16845]
Step 2 of 2: aconitate hydratase (EC 4.2.1.3); 2-methylisocitrate dehydratase (EC 4.2.1.99). Genes: acnB (HQN60_13505, A0A6M8SVN1)
  citrate = D-threo-isocitrate [RHEA:10336]
  (2S,3R)-3-hydroxybutane-1,2,3-tricarboxylate = 2-methyl-cis-aconitate + H2O [RHEA:17941]

Sub-pathway: succinate from succinyl-CoA (ligase route)
Step 1 of 1: succinate--CoA ligase (ADP-forming) (EC 6.2.1.5); succinate--CoA ligase (GDP-forming) (EC 6.2.1.4). Genes: sucD (HQN60_13175, A0A6M8SQV4), sucC (HQN60_13170, A0A6M8STZ2)
  succinate + ATP + CoA = succinyl-CoA + ADP + phosphate [RHEA:17661]
  GTP + succinate + CoA = succinyl-CoA + GDP + phosphate [RHEA:22120]

Sub-pathway: fumarate from succinate (eukaryal route)
Step 1 of 1: succinate dehydrogenase (EC 1.3.5.1). Genes: sdhA (HQN60_13135, A0A6M8T0N9)
  a quinone + succinate = fumarate + a quinol [RHEA:40523]

Sub-pathway: (S)-malate from fumarate
Step 1 of 1: fumarate hydratase (EC 4.2.1.2). Genes: fumC (HQN60_10385, A0A6M8SUR1)
  (S)-malate = fumarate + H2O [RHEA:12460]

Not placed at a step:
Other members. Genes: sdhD (HQN60_13130, A0A6M8SVF9)
